Tyrosine, Tryptophan, and Phenylalanine Metabolism in Endomicrobium proavitum Rsa215
Subsystem of EMBL GEMs Endomicrobium proavitum Rsa215, a genome-scale metabolic model of Endomicrobium proavitum Rsa215. It holds 23 reactions and 23 genes.
The model file names no subsystems; reactions are grouped by the subsystem or pathway that their identifiers have in BiGG, VMH, KEGG or MetaCyc, so a group may be only a fragment of its pathway.

1. 3-deoxy-D-arabino-heptulosonate 7-phosphate synthetase, EC 2.5.1.54
   D-Erythrose 4-phosphate + H2O + Phosphoenolpyruvate -> 2-Dehydro-3-deoxy-D-arabino-heptonate 7-phosphate + Phosphate  (cytosol)
   Genes: WP_052571389.1

2. 3-dehydroquinate synthase, EC 4.2.3.4
   2-Dehydro-3-deoxy-D-arabino-heptonate 7-phosphate -> 3-Dehydroquinate + Phosphate  (cytosol)
   Genes: WP_052571159.1

3. 3-dehydroquinate dehydratase, irreversible, EC 4.2.1.10
   3-Dehydroquinate -> 3-Dehydroshikimate + H2O  (cytosol)
   Genes: WP_052571161.1

4. Shikimate dehydrogenase, EC 1.1.1.282
   3-Dehydroshikimate + H+ + Nicotinamide adenine dinucleotide phosphate - reduced <-> Nicotinamide adenine dinucleotide phosphate + Shikimate  (cytosol)
   Genes: WP_052571301.1

5. Shikimate kinase, EC 2.7.1.71
   ATP + Shikimate -> ADP + H+ + Shikimate 5-phosphate  (cytosol)
   Genes: WP_052569494.1

6. 3-phosphoshikimate 1-carboxyvinyltransferase, EC 2.5.1.19
   Phosphoenolpyruvate + Shikimate 5-phosphate <-> 5-O-(1-Carboxyvinyl)-3-phosphoshikimate + Phosphate  (cytosol)
   Genes: WP_052571394.1 or WP_082121526.1

7. Chorismate synthase, EC 4.2.3.5
   5-O-(1-Carboxyvinyl)-3-phosphoshikimate -> Chorismate + Phosphate  (cytosol)
   Genes: WP_052569493.1

8. Anthranilate synthase, EC 4.1.3.27
   Chorismate + L-Glutamine -> Anthranilate + L-Glutamate + H+ + Pyruvate  (cytosol)
   Genes: WP_052570633.1 or (WP_052570633.1 and WP_052571579.1)

9. Anthranilate phosphoribosyltransferase, EC 2.4.2.18
   Anthranilate + 5-Phospho-alpha-D-ribose 1-diphosphate -> Diphosphate + N-(5-Phospho-D-ribosyl)anthranilate  (cytosol)
   Genes: WP_052570632.1 or WP_052570633.1

10. Phosphoribosylanthranilate isomerase (irreversible), EC 5.3.1.24
   N-(5-Phospho-D-ribosyl)anthranilate -> 1-(2-Carboxyphenylamino)-1-deoxy-D-ribulose 5-phosphate  (cytosol)
   Genes: WP_052570170.1 or WP_052570630.1

11. Indole-3-glycerol-phosphate synthase, EC 4.1.1.48
   1-(2-Carboxyphenylamino)-1-deoxy-D-ribulose 5-phosphate + H+ -> C'-(3-Indolyl)-glycerol 3-phosphate + CO2 + H2O  (cytosol)
   Genes: WP_052570631.1

12. Tryptophan synthase (indoleglycerol phosphate), EC 4.2.1.20
   C'-(3-Indolyl)-glycerol 3-phosphate + L-Serine -> Glyceraldehyde 3-phosphate + H2O + L-Tryptophan  (cytosol)
   Genes: (WP_052570628.1 and WP_052570629.1) or (WP_052570628.1 and WP_052570995.1)

13. Tryptophan synthase (indoleglycerol phosphate), EC 4.2.1.20
   C'-(3-Indolyl)-glycerol 3-phosphate -> Glyceraldehyde 3-phosphate + Indole  (cytosol)
   Genes: WP_052570628.1

14. Tryptophan synthase (indole), EC 4.2.1.20
   Indole + L-Serine -> H2O + L-Tryptophan  (cytosol)
   Genes: WP_052570629.1 or WP_052570995.1

15. Phenylalanine transaminase, EC 2.6.1.9
   2-Oxoglutarate + L-Phenylalanine <-> L-Glutamate + Phenylpyruvate  (cytosol)
   Genes: WP_052570673.1 or WP_052571387.1 or WP_052571497.1

16. Tyrosine transaminase, EC 2.6.1.1, 2.6.1.5, 2.6.1.57
   2-Oxoglutarate + L-Tyrosine <-> 3-(4-Hydroxyphenyl)pyruvate + L-Glutamate  (cytosol)
   Genes: WP_052570673.1 or WP_052571387.1 or WP_052571497.1

17. Indolepyruvate ferredoxin oxidoreductase (hydroxyphenylpyvurate)
   3-(4-Hydroxyphenyl)pyruvate + Coenzyme A + Ferredoxin (oxidized form 4:2) <-> CO2 + H+ + 4 Hydroxyphenylacetyl CoA C29H42N7O18P3S + Ferredoxin (reduced form 4:2)  (cytosol)
   Genes: WP_052571084.1 and WP_052571087.1

18. Indolepyruvate ferredoxin oxidoreductase (phenylpyvurate)
   Coenzyme A + Phenylpyruvate + Ferredoxin (oxidized form 4:2) <-> CO2 + H+ + Phenylacetyl-CoA + Ferredoxin (reduced form 4:2)  (cytosol)
   Genes: WP_052571084.1 and WP_052571087.1

19. Indolepyruvate ferredoxin oxidoreductase
   Coenzyme A + Indolepyruvate + Ferredoxin (oxidized form 4:2) <-> CO2 + H+ + Ferredoxin (reduced form 4:2) + S-2-(indol-3-yl)acetyl-CoA  (cytosol)
   Genes: WP_052571084.1 and WP_052571087.1

20. Chorismate mutase, EC 5.4.99.5
   Chorismate -> Prephenate  (cytosol)
   Genes: WP_052571385.1

21. Prephenate dehydrogenase, EC 1.3.1.12
   Nicotinamide adenine dinucleotide + Prephenate -> 3-(4-Hydroxyphenyl)pyruvate + CO2 + Nicotinamide adenine dinucleotide - reduced  (cytosol)
   Genes: WP_082121526.1

22. Prephenate dehydratase, EC 4.2.1.91
   H+ + Prephenate -> CO2 + H2O + Phenylpyruvate  (cytosol)
   Genes: WP_052571385.1

23. Indole 3 pyruvate decarboxylase, EC 4.1.1.74
   H+ + Indolepyruvate <-> CO2 + Indole 3 acetaldehyde  (cytosol)

Genes: WP_052570632.1, WP_052570633.1, WP_052571579.1, WP_052571385.1, WP_052569493.1, WP_052571389.1, WP_052571159.1, WP_052571161.1, WP_052570631.1, WP_052571084.1, WP_052571087.1, WP_052570673.1, WP_052571387.1, WP_052571497.1, WP_082121526.1, WP_052570170.1, WP_052570630.1, WP_052571394.1, WP_052571301.1, WP_052569494.1, WP_052570628.1, WP_052570629.1, WP_052570995.1